# Nicotinate and nicotinamide metabolism - Azospirillum baldaniorum Sp245
KEGG pathway abs00760
Organism: Azospirillum baldaniorum Sp245 (Prokaryotes > Bacteria > Alphaproteobacteria > Azospirillum)
The steps and any description are KEGG's general ones. This genome's genes are matched to them by orthology.
Class: Metabolism > Metabolism of cofactors and vitamins

## NAD biosynthesis, aspartate => quinolinate => NAD (module M00115, partly present)
1. L-Aspartate => Iminoaspartate. L-Aspartate + Oxygen <=> Iminoaspartate + Hydrogen peroxide (R00481, EC 1.4.3.16). Catalysed by L-aspartate oxidase: nadB (AZOBR_p1100108).
2. Iminoaspartate => Quinolinate. Quinolinate + 2 H2O + Orthophosphate <=> Iminoaspartate + Glycerone phosphate (R04292, EC 2.5.1.72). Catalysed by quinolinate synthase: nadA (AZOBR_p1110003).
3. Quinolinate => Nicotinate D-ribonucleotide. Reaction R03348. No gene is listed for this step.
4. Nicotinate D-ribonucleotide <=> Deamino-NAD+. ATP + Nicotinate D-ribonucleotide <=> Diphosphate + Deamino-NAD+ (R03005, EC 2.7.7.18). Catalysed by nicotinate-nucleotide adenylyltransferase: AZOBR_40318.
5. Deamino-NAD+ => NAD+. ATP + Deamino-NAD+ + Ammonia <=> AMP + Diphosphate + NAD+ (R00189, EC 6.3.1.5). Catalysed by NAD+ synthase: AZOBR_40349, AZOBR_p1110150. Alternatively: ATP + Deamino-NAD+ + L-Glutamine + H2O <=> AMP + Diphosphate + NAD+ + L-Glutamate (R00257, EC 6.3.5.1). Catalysed by NAD+ synthase (glutamine-hydrolysing): nadE (AZOBR_p170147).

## Nicotinate degradation, nicotinate => fumarate (module M00622, partly present)
1. Nicotinate => 6-Hydroxynicotinate. Reaction R09473. No gene is listed for this step.
2. 6-Hydroxynicotinate => 2,5-Dihydroxypyridine. Reaction R08764. No gene is listed for this step.
3. 2,5-Dihydroxypyridine => N-Formylmaleamic acid. 2,5-Dihydroxypyridine + Oxygen <=> N-Formylmaleamic acid (R09125, EC 1.13.11.9). Catalysed by 2,5-dihydroxypyridine 5,6-dioxygenase: AZOBR_p480011.
4. N-Formylmaleamic acid => Maleamate. N-Formylmaleamic acid + H2O <=> Maleamate + Formate (R09126, EC 3.5.1.106). Catalysed by N-formylmaleamate deformylase: AZOBR_p480010.
5. Maleamate => Maleic acid. Maleic acid + Ammonia <=> Maleamate + H2O (R03540, EC 3.5.1.107). Catalysed by maleamate amidohydrolase: AZOBR_p230065, AZOBR_p230071, AZOBR_p480012.
6. Maleic acid <=> Fumarate (R01087, EC 5.2.1.1). Catalysed by maleate isomerase: conserved hypothetical protein (AZOBR_p210125), AZOBR_p480009.

## Further reactions
- Succinate semialdehyde => Succinate. Succinate semialdehyde + NAD+ + H2O <=> Succinate + NADH + H+ (R00713, EC 1.2.1.16). Catalysed by succinate-semialdehyde dehydrogenase / glutarate-semialdehyde dehydrogenase: gabD (AZOBR_140167), gabD (AZOBR_p1120048).
- Succinate semialdehyde => Succinate. Succinate semialdehyde + NADP+ + H2O <=> Succinate + NADPH + H+ (R00714, EC 1.2.1.16, 1.2.1.79). Catalysed by succinate-semialdehyde dehydrogenase / glutarate-semialdehyde dehydrogenase: gabD.
- (2R,3S)-2,3-Dimethylmalate <=> Propanoate + Pyruvate (R01355, EC 4.1.3.32). Catalysed by 2,3-dimethylmalate lyase: AZOBR_p330056.
- Nicotinate D-ribonucleotide <=> Nicotinate. Nicotinate D-ribonucleotide + Diphosphate + ADP + Orthophosphate <=> Nicotinate + 5-Phospho-alpha-D-ribose 1-diphosphate + ATP + H2O + H+ (R01724, EC 6.3.4.21). Catalysed by nicotinate phosphoribosyltransferase: AZOBR_140174.
- Nicotinate D-ribonucleotide => Nicotinate D-ribonucleoside. Nicotinate D-ribonucleotide + H2O <=> Nicotinate D-ribonucleoside + Orthophosphate (R03346, EC 3.1.3.5). Catalysed by 5'-nucleotidase: AZOBR_p140049; 5'/3'-nucleotidase: surE (AZOBR_p120103); 5'-nucleotidase / UDP-sugar diphosphatase: AZOBR_p1110100.
- Nicotinate D-ribonucleoside <=> Nicotinate. Nicotinate D-ribonucleoside + Orthophosphate <=> Nicotinate + alpha-D-Ribose 1-phosphate + H+ (R02295, EC 2.4.2.1). Catalysed by purine-nucleoside phosphorylase: xapA (AZOBR_100129).
- Deamino-NAD+ => Nicotinate D-ribonucleotide. Deamino-NAD+ + H2O <=> AMP + Nicotinate D-ribonucleotide (R03004, EC 3.6.1.22, 3.6.1.9). Catalysed by NAD+ diphosphatase: AZOBR_40269, AZOBR_70192; nucleoside triphosphate diphosphatase: mazG (AZOBR_p110027).
- NAD+ => Nicotinamide D-ribonucleotide. NAD+ + H2O <=> AMP + Nicotinamide D-ribonucleotide (R00103, EC 3.6.1.22, 3.6.1.9). Catalysed by NAD+ diphosphatase: AZOBR_40269, AZOBR_70192; nucleoside triphosphate diphosphatase: mazG.
- Nicotinamide D-ribonucleotide <=> NAD+. ATP + Nicotinamide D-ribonucleotide <=> Diphosphate + NAD+ (R00137, EC 2.7.7.18). Catalysed by nicotinate-nucleotide adenylyltransferase: AZOBR_40318.
- NAD+ => NADP+. ATP + NAD+ <=> ADP + NADP+ (R00104, EC 2.7.1.23). Catalysed by NAD+ kinase: AZOBR_180157.
- NAD+ => Nicotinamide. NAD+ + Histone N6-acetyl-L-lysine + H2O <=> Nicotinamide + Histone-L-lysine + O-Acetyl-ADP-ribose + H+ (R10633, EC 2.3.1.286). Catalysed by NAD-dependent protein deacetylase/lipoamidase: npdA (AZOBR_10128).
- NAD+ => Nicotinamide. NAD+ + Protein N6-acetyl-L-lysine + H2O <=> Nicotinamide + Protein lysine + O-Acetyl-ADP-ribose + H+ (R10634, EC 2.3.1.286). Catalysed by NAD-dependent protein deacetylase/lipoamidase: npdA.
- NAD+ <=> NADP+. NADPH + NAD+ + H+ <=> NADP+ + NADH + H+ (R13176, EC 7.1.1.1). Catalysed by proton-translocating NAD(P)+ transhydrogenase subunit alpha: pntAA1 (AZOBR_100080), pntAB1 (AZOBR_100081), pntAA2 (AZOBR_100408), pntAB2 (AZOBR_100409); proton-translocating NAD(P)+ transhydrogenase subunit beta: pntB1 (AZOBR_100082), pntB2 (AZOBR_100410).
- Nicotinamide D-ribonucleotide => Nicotinate D-ribonucleotide. Nicotinamide D-ribonucleotide + H2O <=> Nicotinate D-ribonucleotide + Ammonia (R02322, EC 3.5.1.42). Catalysed by nicotinamide-nucleotide amidase: conserved protein of unknown function (AZOBR_p110005).
- Nicotinamide D-ribonucleotide => Nicotinamide-beta-riboside. Nicotinamide D-ribonucleotide + H2O <=> Nicotinamide-beta-riboside + Orthophosphate (R02323, EC 3.1.3.5). Catalysed by 5'-nucleotidase: AZOBR_p140049; 5'/3'-nucleotidase: surE; 5'-nucleotidase / UDP-sugar diphosphatase: AZOBR_p1110100.
- Nicotinamide-beta-riboside <=> Nicotinamide. Nicotinamide-beta-riboside + Orthophosphate <=> Nicotinamide + alpha-D-Ribose 1-phosphate (R02294, EC 2.4.2.1). Catalysed by purine-nucleoside phosphorylase: xapA.
